# Solute transport > carrier-mediated transport > IT superfamily

Organism: Malus domestica
Source: MapMan bin assignment (PLAZA 5.0)

Solute transport > carrier-mediated transport > IT superfamily > DASS family (7):
MD03G1175800, MD05G1045600, MD05G1358600, MD10G1052600, MD10G1332900, MD10G1333000, MD11G1193500

Solute transport > carrier-mediated transport > IT superfamily > putative silicon efflux transporter (LSI2) (7):
- MD07G1275200
- MD07G1275300
- MD07G1275700
- MD07G1275100
- MD07G1275500
- MD07G1275600
- MD07G1275000

Solute transport > carrier-mediated transport > IT superfamily > proton:sodium cation antiporter (NHD) (1):
MD05G1088200

Solute transport > carrier-mediated transport > IT superfamily > phosphate transporter (PHO) (14):
- MD00G1081400
- MD16G1050800
- MD13G1049800
- MD00G1081300
- MD16G1068000
- MD00G1200800
- MD09G1054400
- MD00G1081200
- MD17G1052300
- MD16G1222100
- MD00G1081000
- MD13G1216800
- MD00G1200700
- MD00G1081100

Identifier: 24.2.7
Parent bin: Solute transport > carrier-mediated transport
Child terms with annotated genes: Solute transport > carrier-mediated transport > IT superfamily > DASS family (7); Solute transport > carrier-mediated transport > IT superfamily > putative silicon efflux transporter (LSI2) (7); Solute transport > carrier-mediated transport > IT superfamily > proton:sodium cation antiporter (NHD) (1); Solute transport > carrier-mediated transport > IT superfamily > phosphate transporter (PHO) (14)
